Organism: Davidia involucrata
Source: MapMan bin assignment (PLAZA 5.0)

Genes assigned to this bin (1):
- Dinv07241

MapMan bin: RNA biosynthesis > RNA polymerase II-dependent transcription > transcription initiation > TFIIh basal transcription factor complex > core module > component TFB4
Identifier: 15.3.3.5.1.6
Parent bin: RNA biosynthesis > RNA polymerase II-dependent transcription > transcription initiation > TFIIh basal transcription factor complex > core module
